Organism: Acer truncatum
Source: MapMan bin assignment (PLAZA 5.0)

Aminodeoxychorismate synthase (1):
Atru.chr12.739

Aminodeoxychorismate lyase (4):
Atru.chr2.2401, Atru.chr3.2834, Atru.chr5.2860, Atru.chr7.2147

MapMan bin: Coenzyme metabolism > tetrahydrofolate metabolism > p-aminobenzoate biosynthesis
Identifier: 7.5.1
Parent bin: Coenzyme metabolism > tetrahydrofolate metabolism
Child terms with annotated genes: Coenzyme metabolism > tetrahydrofolate metabolism > p-aminobenzoate biosynthesis > aminodeoxychorismate synthase (1); Coenzyme metabolism > tetrahydrofolate metabolism > p-aminobenzoate biosynthesis > aminodeoxychorismate lyase (4)
